Organism: Candidatus Reidiella endopervernicosa. Proteins placed by automatic annotation (unreviewed entries).

Sub-pathway: phosphatidylethanolamine from CDP-diacylglycerol
Step 2 of 2: phosphatidylserine decarboxylase (EC 4.1.1.65). Genes: psd (HUE57_08470, A0A6N0I0T3)
  a 1,2-diacyl-sn-glycero-3-phospho-L-serine + H(+) = a 1,2-diacyl-sn-glycero-3-phosphoethanolamine + CO2 [RHEA:20828]

Pathway: phosphatidylethanolamine biosynthesis (phospholipid metabolism) in Candidatus Reidiella endopervernicosa.
